Sarnp
Organism: Mus musculus (translated from human by orthology)
Identifier: Q9D1J3
Protein name: SAP domain-containing ribonucleoprotein

Regulation collected from pathway and interaction resources:
1. Signalling regulators without a cited paper, each activates Sarnp: Epo [Wang]
2. Binding partners, no direction known: Ddx39a [HINT, HPRD, IntAct, Lit-BM-17; PMID 15338056, 17196963, 30217970, 33961781, 16189514, 25416956]; Ddx39b [BioGRID, HINT, HPRD, HuRI, IntAct, SPIKE; PMID 37578863, 15338056, 33961781, 35271311, 14667819, 32296183]